# Phytohormone action > abscisic acid > biosynthesis > xanthoxin oxidase molybdopterin sulfurase (ABA3)

Organism: Coffea canephora
Source: MapMan bin assignment (PLAZA 5.0)

Genes assigned to this bin (1):
- Cc05_g16200

Identifier: 11.1.1.6
Parent bin: Phytohormone action > abscisic acid > biosynthesis
